Glycolysis in Neurospora crassa OR74A

Class: Carbohydrate degradation. Proteins placed by automatic annotation (unreviewed entries).

Sub-pathway: D-glyceraldehyde 3-phosphate and glycerone phosphate from D-glucose
Step 1 of 4: hexokinase (EC 2.7.1.1). Genes: emp-1 (NCU02542, V5IP39)
  a D-hexose + ATP = a D-hexose 6-phosphate + ADP + H(+) [RHEA:22740]
  D-fructose + ATP = D-fructose 6-phosphate + ADP + H(+) [RHEA:16125]
Step 3 of 4: 6-phosphofructokinase (EC 2.7.1.11). Genes: emp-3 (NCU00629, Q7SI23)
  beta-D-fructose 6-phosphate + ATP = beta-D-fructose 1,6-bisphosphate + ADP + H(+) [RHEA:16109]
Step 4 of 4: fructose-bisphosphate aldolase (EC 4.1.2.13). Genes: NCU04401 (Q7RZ72)
  beta-D-fructose 1,6-bisphosphate = D-glyceraldehyde 3-phosphate + dihydroxyacetone phosphate [RHEA:14729]

Sub-pathway: D-glyceraldehyde 3-phosphate from glycerone phosphate
Step 1 of 1: triose-phosphate isomerase (EC 5.3.1.1). Genes: NCU10106 (A7UWK5)
  D-glyceraldehyde 3-phosphate = dihydroxyacetone phosphate [RHEA:18585]

Sub-pathway: pyruvate from D-glyceraldehyde 3-phosphate
Step 3 of 5: phosphoglycerate mutase (2,3-diphosphoglycerate-dependent) (EC 5.4.2.11); phosphoglycerate mutase (2,3-diphosphoglycerate-independent) (EC 5.4.2.12). Genes: emp-6 (NCU02252, Q7S5B2)
  (2R)-2-phosphoglycerate = (2R)-3-phosphoglycerate [RHEA:15901]
Step 4 of 5: phosphopyruvate hydratase (EC 4.2.1.11). Genes: NCU01870 (Q7SHD6)
  (2R)-2-phosphoglycerate = phosphoenolpyruvate + H2O [RHEA:10164]

Not placed at a step:
Other members. Genes: NCU04728 (Q7S6H6), NCU06996 (Q7SAF4), NCU00575 (Q7SF75)
